EMBL GEMs Erwinia toletana DAPP PG 735: Exchange and demand reactions
Organism: Erwinia toletana DAPP PG 735
320 reactions.

Boundary reactions, extracellular space, both ways: (R)-Propane-1,2-diol; (S)-Propane-1,2-diol; D-Glucose; H2O; 1,4-alpha-D-glucan; 2',3'-Cyclic AMP; 2',3'-Cyclic CMP; 2',3'-Cyclic GMP; 2',3'-Cyclic UMP; Meso-2,6-Diaminoheptanedioate; H+; 2 Hydroxymethyl phenol; 2-Phosphoglycolate; 3,4-Dihydroxybenzoate; 3,4-Dihydroxyphenylacetaldehyde; L-Leucine; 3'-AMP; 3'-cmp; 3'-GMP; 3 Hydroxyphenylacetic acid; 3-Hydroxypropanoate; L-alanine-D-glutamate-meso-2,6-diaminoheptanedioate; 3-Phospho-D-glycerate; 3'-UMP; 4-Hydroxybenzoate; 4-Hydroxyphenylacetaldehyde; L-Alanine; Chloride; L-alanine-D-glutamate-meso-2,6-diaminoheptanedioate-D-alanine; 5-Dehydro-D-gluconate; L-Arabinose; 4-Aminobutanoate; Acetoacetate; Acetaldehyde; N-Acetyl-D-galactosamine 1-phosphate; N-Acetyl-D-galactosamine; N-Acetyl-D-glucosamine 1-phosphate; N-Acetyl-D-glucosamine; Acetate; Choline; N-Acetyl-D-mannosamine; N-Acetylmuramate; N-Acetylneuraminate; 4-Amino-4-deoxy-L-arabinose modified core oligosaccharide lipid A; Phosphate; O-Acetyl-L-serine; Adenosine; Inosine; Ammonium; Adenine; Agmatine; 2-Oxoglutarate; L-Malate; D-Alanyl-D-alanine; L-Asparagine; L-Cysteine; D-Alanine; L-Glutamine; Glycine; L-Serine; L-Threonine; L-Arginine; D-Allose; Allantoin; AMP; Cys-Gly; Maltose; Maltotriose; N-Acetyl-D-glucosamine(anhydrous)N-Acetylmuramic acid; D Arabinose; Fe3+; Arbutin; L-Lysine; Ornithine; L-Aspartate; L-Phenylalanine; Arsenite; Arsenate; Potassium; L-Proline; Beta-Alanine; Cellobiose; Methanol; Alpha Methyl D glucoside; Beta Methylglucoside; Butanol; Butanesulfonate; Butanesulfonate; Butyrate (n-C4:0); Calcium; 1,5-Diaminopentane; N,N'-diacetylchitobiose; Citrate; Magnesium; Mn2+; Co2+; Zinc; Succinate; Formate; Cold adapted KDO(2)-lipid (A); Oxalate; CMP; CO2; Core oligosaccharide lipid A; Core oligosaccharide lipid A diphosphate; L-Carnitine; Cytosine; Cu2+; Cu+; Hydrogen cyanide; O2; D-Cysteine; L-Glutamate; Cytidine; Diacetyl; Deoxyadenosine; Deoxyinosine; DAMP; Decanoate (n-C10:0); DCMP; Deoxycytidine; Dodecanoate (n-C12:0); 2-Dehydro-3-deoxy-D-gluconate; DGMP; Deoxyguanosine; Dihydroxyacetone; DIMP; D-Lactate; Dimethyl sulfide; Dimethyl sulfoxide; Dopamine; Deoxyribose; D-Serine; DTMP; DUMP; Deoxyuridine; 1-deoxy-D-xylulose; (enterobacterial common antigen)x4 core oligosaccharide lipid A; Phosphoethanolamine KDO(2)-lipid (A); D-Galacturonate; Hexadecanoate (n-C16:0); Hexadecenoate (n-C16:1); Octadecanoate (n-C18:0); Octadecenoate (n-C18:1); Tetradecanoate (n-C14:0); Ethanolamine; Ethanesulfonate; Ethanesulfonate; Ethanol; H2.

Boundary reactions, extracellular space, both ways: D-Fructose 6-phosphate; Formaldehyde; Fe2+; Fe(III)dicitrate; Enterochelin; Fe-enterobactin; Ferroxamine; Ferroxamine minus Fe(3); Formamide; D-Fructose; D-Fructuronate; Fumarate; D-Glucose 1-phosphate; Sn-Glycero-3-phosphocholine; Sn-Glycero-3-phosphoethanolamine; Glycerophosphoglycerol; Sn-Glycero-3-phospho-1-inositol; Glycerophosphoserine; D-Glucose 6-phosphate; Alpha-D-Galactose 1-phosphate; D-Galactose; Beta D-Galactose; D-Galactonate; D-Galactarate; Galactitol; D-Glucosamine 6-phosphate; D-Glucosamine; GDP; Reduced glutathione; D-Gluconate; D-Glucarate; D-Glucuronate 1-phosphate; D-Glucuronate; Glycerol 3-phosphate; D-Glyceraldehyde; Glycine betaine; Glycerol 2-phosphate; (R)-Glycerate; Glycolate; Glycerol; GMP; Guanosine; Hydrogen peroxide; GTP; Guanine; Hydrogen sulfide; Hexanesulfonate; L-Histidine; L-Homoserine; 4-Hydroxyphenylacetate; 3-(3-hydroxy-phenyl)propionate; Hydroquinone; Hypoxanthine; Hexanoate (n-C6:0); Taurine; Isocitrate; L-Idonate; L-Isoleucine; IMP; Indole; Myo-Inositol; Isethionic acid; Isethionate; KDO(2)-lipid IV(A); Lactose; L-alanine-D-glutamate; L-alanine-L-glutamate; KDO(2)-lipid (A); Hepta-acylated core oligosaccharide lipid A (E. coli); Hepta-acylated KDO(2)-lipid (A); Lipoate; L-Lactate; D-Malate; Maltoheptaose; Maltohexaose; Maltopentaose; Maltotetraose; D-Mannose 6-phosphate; D-Mannose; 2(alpha-D-Mannosyl)-D-glycerate; Melibiose; L-Methionine; L Methionine S oxide; L-Methionine Sulfoxide; L-methionine-R-sulfoxide; S-Methyl-L-methionine; D-Mannitol; Molybdate; Methanesulfonate; Nitrous oxide; Nicotinate; NMN; Nitrite; UMP; N Ribosylnicotinamide C11H15N2O5; Nitrate; Nitric oxide; Uridine; Oxaloacetate; Octanoate (n-C8:0); Orotate; Phenylacetaldehyde; Phenylacetic acid; Phenethylamine; (R)-Pantothenate; Propanal; Propionate (n-C3:0); Phenylpropanoate; Phosphonate; L-Prolinylglycine; O-Phospho-L-serine; Putrescine; Pyridoxal; Pyruvate; Quinate; UDPglucose; Sulfate; L-Tryptophan; L-Tyrosine; L-Valine; Alpha-D-Ribose 5-phosphate; Raffinose; Ribitol; Spermidine; Thiocyanate; UDPgalactose; Urea; D-Ribose; Salmochelin-S4-Fe-III; Salmochelin-S4; Salicin; D-Sorbitol; Shikimate; Sulfite; Sulfur; Sucrose; Sulfoacetate; Sulfoacetate; D-tartrate; L-tartrate; Tetrathionate; Thiamin; Thymidine; Thymine; L-Threonine O-3-phosphate; Trimethylamine; Trimethylamine N-oxide; Toluene; Trehalose; Thiosulfate.

Boundary reactions, extracellular space, both ways: Tetradecenoate (n-C14:1); Tyramine; Phosphotyrosine; UDP-N-acetyl-D-glucosamine; UDP-N-acetyl-D-galactosamine; UDP-D-glucuronate; Uracil; Xanthine; Xanthosine 5'-phosphate; Xanthosine; D-Xylose; L-Xylulose.

Boundary reactions, cytosol, leaves the system: 2-Octaprenyl-6-hydroxyphenol; 4-Hydroxy-benzyl alcohol; 5'-deoxyribose; Bis-molybdopterin guanine dinucleotide; Heme O; 4-hydroxy-5-methyl-3(2H)-furanone; Lipoate (protein bound); Siroheme.